Carbohydrate-active enzymes of one genome, by CAZy family (locus or protein name [GenBank protein]).
Glycoside Hydrolases (GH) in 43 proteins; GlycosylTransferases (GT) in 37 proteins; Polysaccharide Lyases (PL) in 6 proteins; Carbohydrate Esterases (CE) in 10 proteins; Carbohydrate-Binding Modules (CBM) in 17 proteins

GH1 (4): BH660_03345 [AOT51104.1]; BH660_02000 [AOT50877.1]; BH660_15625 [AOT55622.1]; BH660_16060 [AOT53333.1]
GH3 (1): BH660_01075 [AOT50716.1]
GH4 (4): BH660_04085 [AOT51231.1]; BH660_10825 [AOT52417.1]; BH660_15260 [AOT53186.1]; BH660_04620 [AOT51324.1]
GH13 (4): BH660_04425 [AOT51292.1]; BH660_11460 [AOT52512.1]; BH660_13170 [AOT52805.1]; BH660_01700 [AOT50826.1]
GH13+CBM26 (1): BH660_01805 [AOT50845.1]
GH16 (1): BH660_15530 [AOT53234.1]
GH18 (3): BH660_07680 (fragment) [AOT51853.1]; BH660_12900 [AOT52760.1]; BH660_07675 (fragment) [AOT51852.1]
GH23 (2): BH660_06450 [AOT51630.1]; BH660_02875 [AOT51017.1]
GH26 (1): BH660_03365 [AOT51108.1]
GH32 (2): BH660_13115 [AOT55576.1]; BH660_14985 [AOT53136.1]
GH42 (2): BH660_04060 [AOT55402.1]; BH660_12955 [AOT52770.1]
GH43 (2): BH660_15660 [AOT53255.1]; BH660_10055 [AOT52281.1]
GH51 (2): BH660_10010 [AOT55513.1]; BH660_09895 [AOT55512.1]
GH53 (1): BH660_12950 [AOT52769.1]
GH65 (1): BH660_13175 [AOT52806.1]
GH68 (1): BH660_13110 [AOT52796.1]
GH73 (2): BH660_11365 [AOT52495.1]; BH660_13810 [AOT52920.1]
GH105 (2): BH660_10740 [AOT52401.1]; BH660_04020 [AOT51220.1]
GH126 (1): BH660_02455 [AOT50951.1]
GH171 (1): BH660_01070 [AOT50715.1]
GT1 (2): BH660_03285 [AOT51093.1]; BH660_06820 [AOT51697.1]
GT2 (12): BH660_14955 [AOT53131.1]; BH660_13050 [AOT52787.1]; BH660_04170 [AOT51243.1]; BH660_13675 [AOT52898.1]; BH660_13035 [AOT52784.1]; BH660_13755 [AOT52911.1]; BH660_02470 [AOT50954.1]; BH660_04830 [AOT51363.1]; BH660_07195 [AOT51769.1]; BH660_07460 [AOT51815.1]; BH660_14915 [AOT53124.1]; BH660_13025 [AOT52782.1]
GT4 (7): BH660_13785 [AOT52915.1]; BH660_11135 [AOT52476.1]; BH660_13055 [AOT52788.1]; BH660_13695 [AOT52902.1]; BH660_13670 [AOT52897.1]; BH660_13045 [AOT52786.1]; BH660_11120 [AOT52473.1]
GT5 (1): BH660_11155 [AOT52479.1]
GT8 (1): BH660_15185 [AOT53171.1]
GT26 (1): BH660_13795 [AOT52917.1]
GT28 (2): BH660_07440 [AOT51812.1]; BH660_08455 [AOT51993.1]
GT35 (1): BH660_11150 [AOT55533.1]
GT51 (3): BH660_11575 [AOT55537.1]; BH660_05690 [AOT51494.1]; BH660_14710 [AOT53087.1]
GT119 (3): BH660_15025 [AOT53144.1]; BH660_08450 [AOT55486.1]; BH660_08250 [AOT51958.1]
GT122 (1): BH660_13040 [AOT52785.1]
GTnc (3): BH660_14885 [AOT53118.1]; BH660_04175 [AOT51244.1]; BH660_04165 [AOT51242.1]
PL1 (1): BH660_04305 [AOT51270.1]
PL3 (1): BH660_13370 [AOT52841.1]
PL9 (1): BH660_14155 [AOT55594.1]
PL11 (2): BH660_04045 [AOT51224.1]; BH660_04050 [AOT51225.1]
PL26 (1): BH660_04065 [AOT51227.1]
CE4 (5): BH660_04515 [AOT51306.1]; BH660_09200 [AOT52127.1]; BH660_00950 [AOT50706.1]; BH660_05465 [AOT51456.1]; BH660_06755 [AOT51685.1]
CE7 (1): BH660_01875 [AOT50858.1]
CE9 (1): BH660_13400 [AOT52847.1]
CE12 (3): BH660_04055 [AOT51226.1]; BH660_04030 [AOT55401.1]; BH660_15555 [AOT53238.1]
CBM34+GH13 (1): BH660_13200 [AOT52809.1]
CBM48+GH13 (1): BH660_11170 [AOT52481.1]
CBM50 (8): BH660_07665 [AOT51850.1]; BH660_09680 [AOT52212.1]; BH660_06945 [AOT51721.1]; BH660_07155 [AOT51762.1]; BH660_09535 [AOT52185.1]; BH660_07830 [AOT51881.1]; BH660_07090 [AOT51750.1]; BH660_07670 [AOT51851.1]
CBM50+CBM50+CBM50 (1): BH660_05350 [AOT51435.1]
CBM50+CBM50+CBM50+CBM50+CBM50 (1): BH660_05325 [AOT51431.1]
CBM50+CBM50+GH18 (2): BH660_00110 [AOT50572.1]; BH660_03280 [AOT51092.1]
CBM68+CBM48+GH13 (1): BH660_10650 [AOT52384.1]

Name of this entry: Bacillus subtilis subsp. subtilis QB5413.